MapMan bin: Cytoskeleton organisation > microtubular network > Kinesin microtubule-based motor protein activities > motor protein (Kinesin-13)
Species: Calamus simplicifolius
Database: MapMan bin assignment (PLAZA 5.0)
Identifier: 20.1.3.11
Parent bin: Cytoskeleton organisation > microtubular network > Kinesin microtubule-based motor protein activities

Genes assigned to this bin (10):
CALSI_Maker00021923, CALSI_Maker00026846, CALSI_Maker00027613, CALSI_Maker00028910, CALSI_Maker00032308, CALSI_Maker00033058, CALSI_Maker00034865, CALSI_Maker00040294, CALSI_Maker00042011, CALSI_Maker00046558
